Organism: Cepphus grylle. Proteins placed by automatic annotation (unreviewed entries).

Sub-pathway: N-acetylputrescine from putrescine
Step 1 of 1: diamine N-acetyltransferase (EC 2.3.1.57). Genes: Sat1 (CEPGRY_R07044, A0A7L3RU72)
  an alkane-alpha,omega-diamine + acetyl-CoA = an N-acetylalkane-alpha,omega-diamine + CoA + H(+) [RHEA:11116]
  spermine + acetyl-CoA = N(1)-acetylspermine + CoA + H(+) [RHEA:33099]
  spermidine + acetyl-CoA = N(1)-acetylspermidine + CoA + H(+) [RHEA:28150]

Pathway: putrescine degradation (amine and polyamine degradation) in Cepphus grylle.
